Polypeptide chain elongation in Mesotoga prima MesG1.Ag.4.2

Class: Protein biosynthesis. Proteins placed by automatic annotation (unreviewed entries).

Other members. Genes: efp (Theba_0888, I2F3U5)
